One subsystem of EMBL GEMs Legionella jordanis BL 540, a genome-scale metabolic model of Legionella jordanis BL 540: 20 reactions and 20 genes.
The model file names no subsystems; reactions are grouped by the subsystem or pathway that their identifiers have in BiGG, VMH, KEGG or MetaCyc, so a group may be only a fragment of its pathway.

1. 3-deoxy-D-arabino-heptulosonate 7-phosphate synthetase, EC 2.5.1.54
   D-Erythrose 4-phosphate + H2O + Phosphoenolpyruvate → 2-Dehydro-3-deoxy-D-arabino-heptonate 7-phosphate + Phosphate  (cytosol)
   Genes: WP_058470594.1

2. 3-dehydroquinate synthase, EC 4.2.3.4
   2-Dehydro-3-deoxy-D-arabino-heptonate 7-phosphate → 3-Dehydroquinate + Phosphate  (cytosol)
   Genes: WP_058470272.1 or WP_082647179.1

3. 3-dehydroquinate dehydratase, irreversible, EC 4.2.1.10
   3-Dehydroquinate → 3-Dehydroshikimate + H2O  (cytosol)
   Genes: WP_058471133.1

4. Shikimate dehydrogenase, EC 1.1.1.282
   3-Dehydroshikimate + H+ + Nicotinamide adenine dinucleotide phosphate - reduced ⇌ Nicotinamide adenine dinucleotide phosphate + Shikimate  (cytosol)
   Genes: WP_058471796.1

5. Shikimate kinase, EC 2.7.1.71
   ATP + Shikimate → ADP + H+ + Shikimate 5-phosphate  (cytosol)
   Genes: WP_058470273.1 or WP_058471212.1

6. 3-phosphoshikimate 1-carboxyvinyltransferase, EC 2.5.1.19
   Phosphoenolpyruvate + Shikimate 5-phosphate ⇌ 5-O-(1-Carboxyvinyl)-3-phosphoshikimate + Phosphate  (cytosol)
   Genes: WP_058470023.1

7. Chorismate synthase, EC 4.2.3.5
   5-O-(1-Carboxyvinyl)-3-phosphoshikimate → Chorismate + Phosphate  (cytosol)
   Genes: WP_058470553.1

8. Anthranilate synthase, EC 4.1.3.27
   Chorismate + L-Glutamine → Anthranilate + L-Glutamate + H+ + Pyruvate  (cytosol)
   Genes: WP_058470793.1 or (WP_058470204.1 and WP_058470793.1)

9. Anthranilate phosphoribosyltransferase, EC 2.4.2.18
   Anthranilate + 5-Phospho-alpha-D-ribose 1-diphosphate → Diphosphate + N-(5-Phospho-D-ribosyl)anthranilate  (cytosol)
   Genes: WP_058470205.1 or WP_058470793.1

10. Phosphoribosylanthranilate isomerase (irreversible), EC 5.3.1.24
   N-(5-Phospho-D-ribosyl)anthranilate → 1-(2-Carboxyphenylamino)-1-deoxy-D-ribulose 5-phosphate  (cytosol)
   Genes: WP_058470076.1

11. Indole-3-glycerol-phosphate synthase, EC 4.1.1.48
   1-(2-Carboxyphenylamino)-1-deoxy-D-ribulose 5-phosphate + H+ → C'-(3-Indolyl)-glycerol 3-phosphate + CO2 + H2O  (cytosol)
   Genes: WP_058470206.1

12. Tryptophan synthase (indoleglycerol phosphate), EC 4.2.1.20
   C'-(3-Indolyl)-glycerol 3-phosphate + L-Serine → Glyceraldehyde 3-phosphate + H2O + L-Tryptophan  (cytosol)
   Genes: WP_058470074.1 and WP_058470075.1

13. Tryptophan synthase (indoleglycerol phosphate), EC 4.2.1.20
   C'-(3-Indolyl)-glycerol 3-phosphate → Glyceraldehyde 3-phosphate + Indole  (cytosol)
   Genes: WP_058470074.1

14. Tryptophan synthase (indole), EC 4.2.1.20
   Indole + L-Serine → H2O + L-Tryptophan  (cytosol)
   Genes: WP_058470075.1

15. Phenylalanine transaminase, EC 2.6.1.9
   2-Oxoglutarate + L-Phenylalanine ⇌ L-Glutamate + Phenylpyruvate  (cytosol)
   Genes: WP_058470910.1 or WP_058471651.1 or WP_058472126.1

16. Tyrosine transaminase, EC 2.6.1.1, 2.6.1.5, 2.6.1.57
   2-Oxoglutarate + L-Tyrosine ⇌ 3-(4-Hydroxyphenyl)pyruvate + L-Glutamate  (cytosol)
   Genes: WP_058471651.1 or WP_058472126.1

17. Indolepyruvate ferredoxin oxidoreductase (phenylpyvurate)
   Coenzyme A + Phenylpyruvate + Ferredoxin (oxidized form 4:2) ⇌ CO2 + H+ + Phenylacetyl-CoA + Ferredoxin (reduced form 4:2)  (cytosol)

18. Chorismate mutase, EC 5.4.99.5
   Chorismate → Prephenate  (cytosol)
   Genes: WP_058472070.1

19. Prephenate dehydrogenase, EC 1.3.1.12
   Nicotinamide adenine dinucleotide + Prephenate → 3-(4-Hydroxyphenyl)pyruvate + CO2 + Nicotinamide adenine dinucleotide - reduced  (cytosol)
   Genes: WP_058470023.1

20. Prephenate dehydratase, EC 4.2.1.91
   H+ + Prephenate → CO2 + H2O + Phenylpyruvate  (cytosol)
   Genes: WP_058472070.1

Subsystem: Tyrosine, Tryptophan, and Phenylalanine Metabolism